Organism: Callithrix jacchus

Receptors in cell-cell communication lists:
- FPR3: listed by ConnectomeDB2025; inferred from the human pair; PMID 15623572

Ligand: HEBP1